Organism: Donacobius atricapilla. Proteins placed by automatic annotation (unreviewed entries).

Member: purine-nucleoside phosphorylase (EC 2.4.2.1). Genes: Pnp (DONATR_R13264, A0A851JIP3)
  guanosine + phosphate = alpha-D-ribose 1-phosphate + guanine [RHEA:13233]
  inosine + phosphate = alpha-D-ribose 1-phosphate + hypoxanthine [RHEA:27646]
  2'-deoxyinosine + phosphate = 2-deoxy-alpha-D-ribose 1-phosphate + hypoxanthine [RHEA:27750]
  2'-deoxyguanosine + phosphate = 2-deoxy-alpha-D-ribose 1-phosphate + guanine [RHEA:27738]

Pathway: purine nucleoside salvage (purine metabolism) in Donacobius atricapilla.
